N-acetylmuramate degradation in Thermogemmatispora tikiterensis

Class: Amino-sugar metabolism. Proteins placed by automatic annotation (unreviewed entries).

Member: N-acetylmuramic acid 6-phosphate etherase (EC 4.2.1.126). Genes: murQ (A4R35_05800, A0A328VDZ2)
  N-acetyl-D-muramate 6-phosphate + H2O = N-acetyl-D-glucosamine 6-phosphate + (R)-lactate [RHEA:26410]
